Propanoate degradation in Dyella choica

Class: Organic acid metabolism. Proteins placed by automatic annotation (unreviewed entries).

Member: aconitate hydratase (EC 4.2.1.3); 2-methylcitrate dehydratase (EC 4.2.1.79). Genes: EKH80_22215 (A0A3S0WSP7)
  citrate = D-threo-isocitrate [RHEA:10336]
  (2S,3S)-2-methylcitrate = 2-methyl-cis-aconitate + H2O [RHEA:17725]
Member: aconitate hydratase (EC 4.2.1.3); 2-methylisocitrate dehydratase (EC 4.2.1.99). Genes: acnB (EKH80_23245, A0A432LZB9)
  citrate = D-threo-isocitrate [RHEA:10336]
  (2S,3R)-3-hydroxybutane-1,2,3-tricarboxylate = 2-methyl-cis-aconitate + H2O [RHEA:17941]
Member: methylisocitrate lyase (EC 4.1.3.30). Genes: prpB (EKH80_22175, A0A3S0PK35)
  (2S,3R)-3-hydroxybutane-1,2,3-tricarboxylate = pyruvate + succinate [RHEA:16809]
